Hexose metabolism in Streptomyces kanasensis

Class: Carbohydrate metabolism. Proteins placed by automatic annotation (unreviewed entries).

Member: aldose 1-epimerase (EC 5.1.3.3). Genes: ATE80_03985 (A0A117IXC9), ATE80_12365 (A0A124ECS1)
  alpha-D-glucose = beta-D-glucose [RHEA:10264]
